One subsystem of 9646 (GEMsforTrophicLevels), a genome-scale metabolic model of Ailuropoda melanoleuca: 12 reactions and 8 genes.

1. Medium-Chain Acyl Coenzyme A Dehydrogenase, EC 1.3.8.7, 1.3.8.8
   4(R),8-dimethyl-nonanoyl-CoA + FAD -> 4(R),8-dimethyl-trans-2-nonenoyl-CoA + FADH2  (mitochondria)
   Genes: ACADM or ACADL
   Evidence: PMID 10407780, 9819701, 9469587

2. HMR_3523, EC 4.2.1.17
   4(R),8-dimethyl-trans-2-nonenoyl-CoA + H2O -> 3(S)-hydroxy-4(R),8-dimethyl-nonanoyl-CoA  (mitochondria)
   Genes: HADHA and ECHS1 and EHHADH
   Evidence: PMID 10407780, 9819701, 9469587

3. HMR_3524, EC 1.1.1.35, 1.1.1.211
   3(S)-hydroxy-4(R),8-dimethyl-nonanoyl-CoA + NAD+ -> 3-oxo-4(R),8-dimethyl-nonanoyl-CoA + H+ + NADH  (mitochondria)
   Genes: HADH and HADHA and HSD17B10
   Evidence: PMID 10407780, 9819701, 9469587

4. HMR_3525, EC 2.3.1.16, 1.1.1.211
   3-oxo-4(R),8-dimethyl-nonanoyl-CoA + CoA -> 2(R),6-dimethyl-heptanoyl-CoA + acetyl-CoA  (mitochondria)
   Genes: HADHA and ACAA2
   Evidence: PMID 10407780, 9819701, 9469587

5. HMR_3527, EC 1.3.8.7, 1.3.8.8
   2(S),6-dimethyl-heptanoyl-CoA + FAD -> 2,6-dimethyl-trans-2-heptenoyl-CoA + FADH2  (mitochondria)
   Genes: ACADM or ACADL
   Evidence: PMID 10407780, 9819701, 9469587

6. HMR_3528, EC 4.2.1.17
   2,6-dimethyl-trans-2-heptenoyl-CoA + H2O -> 3(S)-hydroxy-2(S),6-dimethyl-heptanoyl-CoA  (mitochondria)
   Genes: HADHA and ECHS1 and EHHADH
   Evidence: PMID 9469587, 10407780, 9819701

7. HMR_3529, EC 1.1.1.35, 1.1.1.211
   3(S)-hydroxy-2(S),6-dimethyl-heptanoyl-CoA + NAD+ -> 3-oxo-(2S)-methylisocapryloyl-CoA + H+ + NADH  (mitochondria)
   Genes: HADH and HADHA and HSD17B10
   Evidence: PMID 10407780, 9819701, 9469587

8. HMR_3530, EC 2.3.1.16, 1.1.1.211
   3-oxo-(2S)-methylisocapryloyl-CoA + CoA -> 4-methyl-pentanoyl-CoA + propanoyl-CoA  (mitochondria)
   Genes: HADHA and ACAA2
   Evidence: PMID 10407780, 9819701, 9469587

9. HMR_3531, EC 1.3.8.7, 1.3.8.8
   4-methyl-pentanoyl-CoA + FAD -> 4-methyl-trans-2-pentenoyl-CoA + FADH2  (mitochondria)
   Genes: ACADM or ACADL
   Evidence: PMID 9469587, 9819701, 10407780

10. HMR_3532, EC 4.2.1.17
   4-methyl-trans-2-pentenoyl-CoA + H2O -> 3(S)-hydroxy-4-methyl-pentanoyl-CoA  (mitochondria)
   Genes: HADHA and ECHS1 and EHHADH
   Evidence: PMID 10407780, 9819701, 9469587

11. HMR_3533, EC 1.1.1.35, 1.1.1.211
   3(S)-hydroxy-4-methyl-pentanoyl-CoA + NAD+ -> 3-oxo-4-methyl-pentanoyl-CoA + H+ + NADH  (mitochondria)
   Genes: HADH and HADHA and HSD17B10
   Evidence: PMID 10407780, 9819701, 9469587

12. HMR_3534, EC 2.3.1.16, 1.1.1.211
   3-oxo-4-methyl-pentanoyl-CoA + CoA -> acetyl-CoA + isobutyryl-CoA  (mitochondria)
   Genes: HADHA and ACAA2
   Evidence: PMID 10407780, 9819701, 9469587

Subsystem: Beta oxidation of branched-chain fatty acids (mitochondrial)